One subsystem of EMBL GEMs Domibacillus aminovorans DSM 4337, a genome-scale metabolic model of Domibacillus aminovorans DSM 4337: 8 reactions and 3 genes.
The model file names no subsystems; reactions are grouped by the subsystem or pathway that their identifiers have in BiGG, VMH, KEGG or MetaCyc, so a group may be only a fragment of its pathway.

reaction | equation | compartment | EC | gene rule | PMID
FMN dependent monooxygenase  ethanesulfonate | O2 + Ethanesulfonate + Flavin mononucleotide reduced -> Acetaldehyde + FMN + H+ + H2O + Sulfite | cytosol | - | WP_018395251.1 | -
Sulfite reductase  NADPH2 | 4 H+ + 3 NADPH + Sulfite -> 3 H2O + Hydrogen sulfide + 3 NADP+ | cytosol | 1.8.1.2 | WP_018395750.1 or WP_026221862.1 | -
FmnRD dependent monooxygenase  methanesulfonate | Methanesulfonate + O2 + Flavin mononucleotide reduced -> Formaldehyde + FMN + H+ + H2O + Sulfite | cytosol | - | WP_018395251.1 | -
FMN dependent monooxygenase  butanesulfonate | O2 + Butanesulfonate + Flavin mononucleotide reduced -> Butanal + FMN + H+ + H2O + Sulfite | cytosol | - | WP_018395251.1 | -
FMN dependent monooxygenase  hexanesulfonate | O2 + Flavin mononucleotide reduced + Hexanesulfonate -> FMN + H+ + H2O + Sulfite + Hexanal | cytosol | - | WP_018395251.1 | -
FMN dependent monooxygenase  taurine | O2 + Taurine + Flavin mononucleotide reduced -> FMN + H+ + H2O + Sulfite + Aminoacetaldehyde | cytosol | - | WP_018395251.1 | -
FMN dependent monooxygenase  sulfoacetate | O2 + Flavin mononucleotide reduced + Sulfoacetate -> FMN + Glyoxylate + H+ + H2O + Sulfite | cytosol | - | WP_018395251.1 | -
FMN dependent monooxygenase  isethionate | O2 + Flavin mononucleotide reduced + Isethionate -> FMN + Glycolaldehyde + H+ + H2O + Sulfite | cytosol | - | WP_018395251.1 | -

Genes: WP_018395251.1, WP_018395750.1, WP_026221862.1

Subsystem: Phosphate and sulfur